Selenocysteinyl-tRNA(Sec) biosynthesis in Pterocles burchelli

Class: Aminoacyl-tRNA biosynthesis. Proteins placed by automatic annotation (unreviewed entries).

Sub-pathway: selenocysteinyl-tRNA(Sec) from L-seryl-tRNA(Sec) (archaeal/eukaryal route)
Step 2 of 2: O-phospho-L-seryl-tRNA(Sec):L-selenocysteinyl-tRNA synthase (EC 2.9.1.2). Genes: Sepsecs (PTEBUR_R09905, A0A7K5Z244)
  O-phospho-L-seryl-tRNA(Sec) + selenophosphate + H2O = L-selenocysteinyl-tRNA(Sec) + 2 phosphate [RHEA:25041]
